Pathway: PPAR signaling pathway - Geospiza fortis (medium ground-finch)
KEGG pathway gfr03320
Organism: Geospiza fortis (medium ground-finch) (Eukaryotes > Animals > Birds > Passeriformes)
Projected from a reference pathway through KEGG orthologs, so not all of it need apply to this organism.
Class: Organismal Systems > Endocrine system

Peroxisome proliferator-activated receptors (PPARs) are nuclear hormone receptors that are activated by fatty acids and their derivatives. PPAR has three subtypes (PPARalpha, beta/delta, and gamma) showing different expression patterns in vertebrates. Each of them is encoded in a separate gene and binds fatty acids and eicosanoids. PPARalpha plays a role in the clearance of circulating or cellular lipids via the regulation of gene expression involved in lipid metabolism in liver and skeletal muscle. PPARbeta/delta is involved in lipid oxidation and cell proliferation. PPARgamma promotes adipocyte differentiation to enhance blood glucose uptake.

Interactions and regulation (reference wiring, genes placed by orthology)
  Key: -> activation, -| inhibition, => induced expression, =| repressed expression, --- binding, -+- dissociation, ..> indirect effect, -/- lost interaction, ... state change.
  Leukotriene B4/8(S)-HETE -> PPARA (phosphorylation)
  9-cis-Retinoic acid -> RXRA/RXRG (phosphorylation)
  the complex of PPARA + RXRA/RXRG => HMGCS1/HMGCS2; PLTP; ME3/ME1; SCD/SCD5; FADS2; 102033927 [CYP7A1]; 102041987 [CYP8B1]; NR1H3; DBI; FABP1; SLC27A4; LPL; ACSL5 group (ACSL5, ACSL1, ACSL6, ACSL3, ACSL4, ACSBG1, ACSBG2); EHHADH; ACAA1; SCP2; ACOX3/ACOX1/ACOX2; CPT1A; ACADM; ANGPTL4
  the complex of PPARD + RXRA/RXRG => FABP3; CPT1A; ACADL; LPL; ACOX3/ACOX1/ACOX2; ANGPTL4; ILK; PDPK1; UBC
  9(S)-HODE/13(S)-HODE -> PPARG (phosphorylation)
  the complex of PPARG + RXRA/RXRG => SCD/SCD5; NR1H3; 102036968 [CYP27A1]; SLC27A4; CD36; LPL; ACSL5 group; CPT1A; ANGPTL4; PLIN1/PLIN2; FABP4; ADIPOQ; SORBS1; MMP1; PCK1; AQP7; GK

Genes
  CD36 (102042594): CD36 molecule [K06259]
  SLC27A4 (102033046): solute carrier family 27 member 4 [K08745; EC 6.2.1.-]
  102043930: uncharacterized LOC102043930 [K08746; EC 6.2.1.-, 6.2.1.3]
  102032104: long-chain fatty acid transport protein 6-like [K08749]
  SLC27A6 (102041290): solute carrier family 27 member 6 [K08749]
  FABP1 (102036901): fatty acid binding protein 1 [K08750]
  FABP2 (102031680): fatty acid binding protein 2 [K08751]
  FABP3 (102039317): fatty acid binding protein 3 [K08752]
  FABP4 (102036050): fatty acid-binding protein, adipocyte [K08753]
  FABP5 (102038180): putative fatty acid-binding protein 5-like protein 3 [K08754]
  FABP6 (102045010): fatty acid binding protein 6 [K08755]
  FABP7 (102039058): fatty acid binding protein 7 [K08756]
  PPARA (102037043): peroxisome proliferator activated receptor alpha [K07294]
  RXRA (102037605): retinoid X receptor alpha [K08524]
  RXRG (102041237): retinoid X receptor gamma [K08526]
  PPARD (102034366): peroxisome proliferator activated receptor delta [K04504]
  PPARG (102035311): peroxisome proliferator activated receptor gamma [K08530]
  HMGCS1 (102033160): 3-hydroxy-3-methylglutaryl-CoA synthase 1 [K01641; EC 2.3.3.10]
  HMGCS2 (102039370): 3-hydroxy-3-methylglutaryl-CoA synthase 2 [K01641; EC 2.3.3.10]
  PLTP (102038734): phospholipid transfer protein [K08761]
  ME3 (102036404): malic enzyme 3 [K00029; EC 1.1.1.40]
  ME1 (102036805): malic enzyme 1 [K00029; EC 1.1.1.40]
  FADS2 (102040567): fatty acid desaturase 2 [K10226; EC 1.14.19.3]
  SCD (102038878): stearoyl-CoA desaturase [K00507; EC 1.14.19.1]
  SCD5 (102041262): stearoyl-CoA desaturase 5 [K00507; EC 1.14.19.1]
  102033927: cholesterol 7-alpha-monooxygenase [K00489; EC 1.14.14.23]
  102041987: 7-alpha-hydroxycholest-4-en-3-one 12-alpha-hydroxylase [K07431; EC 1.14.14.139]
  NR1H3 (102035443): nuclear receptor subfamily 1 group H member 3 [K08536]
  102036968: sterol 26-hydroxylase, mitochondrial [K00488; EC 1.14.15.15]
  DBI (102043612): diazepam binding inhibitor, acyl-CoA binding protein [K08762]
  LPL (102041807): lipoprotein lipase [K01059; EC 3.1.1.34]
  ACSL5 (102033249): acyl-CoA synthetase long-chain family member 5 [K01897; EC 6.2.1.3]
  ACSL1 (102035319): acyl-CoA synthetase long-chain family member 1 [K01897; EC 6.2.1.3]
  ACSL6 (102037766): acyl-CoA synthetase long-chain family member 6 [K01897; EC 6.2.1.3]
  ACSL3 (102037784): acyl-CoA synthetase long-chain family member 3 [K01897; EC 6.2.1.3]
  ACSL4 (102041385): acyl-CoA synthetase long-chain family member 4 [K01897; EC 6.2.1.3]
  ACSBG1 (102031540): acyl-CoA synthetase bubblegum family member 1 [K15013; EC 6.2.1.3]
  ACSBG2 (102035715): acyl-CoA synthetase bubblegum family member 2 [K15013; EC 6.2.1.3]
  EHHADH (102040622): enoyl-CoA hydratase and 3-hydroxyacyl CoA dehydrogenase [K07514; EC 4.2.1.17, 1.1.1.35, 5.3.3.8]
  ACAA1 (102044074): acetyl-CoA acyltransferase 1 [K07513; EC 2.3.1.16]
  SCP2 (102042799): sterol carrier protein 2 [K08764; EC 2.3.1.176]
  ACOX3 (102037832): acyl-CoA oxidase 3, pristanoyl [K00232; EC 1.3.3.6]
  ACOX1 (102045190): acyl-CoA oxidase 1 [K00232; EC 1.3.3.6]
  ACOX2 (102044390): acyl-CoA oxidase 2 [K10214; EC 1.17.99.3]
  CPT1A (102042619): carnitine palmitoyltransferase 1A [K08765; EC 2.3.1.21]
  ACADL (102044703): acyl-CoA dehydrogenase, long chain [K00255; EC 1.3.8.8]
  ACADM (102036158): acyl-CoA dehydrogenase, C-4 to C-12 straight chain [K00249; EC 1.3.8.7]
  ANGPTL4 (102041648): angiopoietin like 4 [K08767]
  SORBS1 (102042220): sorbin and SH3 domain containing 1 [K06086]
  PLIN1 (102044682): perilipin 1 [K08768]
  PLIN2 (102043520): perilipin 2 [K17284]
  ADIPOQ (102031675): adiponectin, C1Q and collagen domain containing [K07296]
  MMP1 (102045551): interstitial collagenase [K01388; EC 3.4.24.7]
  ILK (102034600): integrin linked kinase [K06272; EC 2.7.11.1]
  PDPK1 (102032960): 3-phosphoinositide dependent protein kinase 1 [K06276; EC 2.7.11.1]
  UBC (102040388): ubiquitin C [K08770]
  PCK1 (102035572): phosphoenolpyruvate carboxykinase 1 [K01596; EC 4.1.1.32]
  GK (102033521): glycerol kinase [K00864; EC 2.7.1.30]
  AQP7 (102038843): aquaporin-7 [K08771]
